# RNA biosynthesis > RNA polymerase II-dependent transcription > transcription initiation > TFIIa basal transcription factor heterodimer

Organism: Cenchrus purpureus
Source: MapMan bin assignment (PLAZA 5.0)

RNA biosynthesis > RNA polymerase II-dependent transcription > transcription initiation > TFIIa basal transcription factor heterodimer > small subunit (5):
- GWHGAORA039713
- GWHGAORA004801
- GWHGAORA059028
- GWHGAORA016045
- GWHGAORA004709

Identifier: 15.3.3.1
Parent bin: RNA biosynthesis > RNA polymerase II-dependent transcription > transcription initiation
Child terms with annotated genes: RNA biosynthesis > RNA polymerase II-dependent transcription > transcription initiation > TFIIa basal transcription factor heterodimer > small subunit (5)
